# Lysosome - Xenia sp. Carnegie-2017 (soft corals)
KEGG pathway xen04142
Organism: Xenia sp. Carnegie-2017 (soft corals) (Eukaryotes > Animals > other Eumetazoa > Cnidarians)
The steps and any description are KEGG's general ones. This genome's genes are matched to them by orthology.
Only part of this genome's gene assignments is listed here.
Class: Cellular Processes > Transport and catabolism

Lysosomes are membrane-delimited organelles in animal cells serving as the cell's main digestive compartment to which all sorts of macromolecules are delivered for degradation. They contain more than 40 hydrolases in an acidic environment (pH of about 5). After synthesis in the ER, lysosomal enzymes are decorated with mannose-6-phosphate residues, which are recognized by mannose-6-phosphate receptors in the trans-Golgi network. They are packaged into clathrin-coated vesicles and are transported to late endosomes. Substances for digestion are acquired by the lysosomes via a series of processes including endocytosis, phagocytosis, and autophagy.

Genes:
124453224: 1-phosphatidylinositol 3-phosphate 5-kinase-like [K00921; EC 2.7.1.150]
124443885: palmitoyl-protein thioesterase 1-like [K01074; EC 3.1.2.22]
124436643: N-acetylglucosamine-1-phosphodiester alpha-N-acetylglucosaminidase [K01125; EC 3.1.4.45]
124457929: arylsulfatase B-like [K01135; EC 3.1.6.12]
124446389: deoxyribonuclease II [K01158; EC 3.1.22.1]
124446690: beta-mannosidase [K01192; EC 3.2.1.25]
124434445: beta-glucuronidase-like [K01195; EC 3.2.1.31]
124434446: beta-glucuronidase-like [K01195; EC 3.2.1.31]
124444472: hyaluronoglucosaminidase [K01197; EC 3.2.1.35]
124433403: glucosylceramidase [K01201; EC 3.2.1.45]
124453811: alpha-N-acetylgalactosaminidase [K01204; EC 3.2.1.49]
124436322: alpha-N-acetylglucosaminidase [K01205; EC 3.2.1.50]
124448284: alpha-L-fucosidase [K01206; EC 3.2.1.51]
124446780: tripeptidyl-peptidase 1-like [K01279; EC 3.4.14.9]
124433597: cathepsin B-like [K01363; EC 3.4.22.1]
124435866: procathepsin L-like [K01365; EC 3.4.22.15]
124435867: procathepsin L-like isoform X1 [K01365; EC 3.4.22.15]
124435869: procathepsin L-like [K01365; EC 3.4.22.15]
124436940: LOW QUALITY PROTEIN: procathepsin L-like [K01365; EC 3.4.22.15]
124437290: procathepsin L-like [K01365; EC 3.4.22.15]
124442203: legumain [K01369; EC 3.4.22.34]
124444009: cathepsin F [K01373; EC 3.4.22.41]
124439540: N-sulfoglucosamine sulfohydrolase [K01565; EC 3.10.1.1]
124433443: V-type H+-transporting ATPase subunit H [K02144]
124446515: V-type H+-transporting ATPase subunit A [K02145; EC 7.1.2.2]
124437559: V-type H+-transporting ATPase subunit d [K02146]
124443845: V-type H+-transporting ATPase subunit B [K02147]
124453623: V-type H+-transporting ATPase subunit C [K02148]
124442456: V-type H+-transporting ATPase subunit D [K02149]
124438338: V-type H+-transporting ATPase subunit E [K02150]
124440701: V-type H+-transporting ATPase subunit F [K02151]
124439628: V-type H+-transporting ATPase subunit G [K02152]
124444759: V-type H+-transporting ATPase subunit e [K02153]
124439940: V-type H+-transporting ATPase subunit a [K02154]
124446000: V-type H+-transporting ATPase 16kDa proteolipid subunit [K02155]
124440588: V-type H+-transporting ATPase 21kDa proteolipid subunit [K03661]
124446504: V-type H+-transporting ATPase S1 subunit [K03662]
124452803: ragulator complex protein LAMTOR3 [K04370]
124438586: clathrin light chain A-like [K04644]
124434305: clathrin heavy chain 1-like [K04646]
124452003: mucolipin-3-like [K04994]
124448355: H(+)/Cl(-) exchange transporter 7-like [K05016]
124449592: chloride transport protein 6-like [K05016]
124438299: ATP-binding cassette, subfamily A (ABC1), member 2 [K05642]
124436973: ABC-type oligopeptide transporter ABCB9-like [K05656]
124436843: lysophospholipase III [K06129; EC 3.1.1.5]
124434640: tetraspanin-36-like [K06497]
124453227: CD63 antigen-like [K06497]
124446333: serine-rich adhesin for platelets-like isoform X1 [K06528]
124442615: uncharacterized protein LOC124442615 isoform X1 [K06546]
124441653: cation-independent mannose-6-phosphate receptor-like [K06564]
124443843: LOW QUALITY PROTEIN: serine\/threonine-protein kinase mTOR-like [K07203; EC 2.7.11.1]
124447794: regulatory-associated protein of mTOR-like isoform X1 [K07204]
124434890: ras-related protein rab7 [K07897; EC 3.6.5.2]
124435340: ADP-ribosylation factor-like protein 8A [K07955]
124443043: UDP-N-acetylglucosamine-lysosomal-enzyme [K08239; EC 2.7.8.17]
124449810: target of rapamycin complex subunit lst8-like [K08266]
124437424: uncharacterized protein LOC124437424 [K08366]
124452632: syntaxin-17-like isoform X1 [K08491]
124435444: synaptosomal-associated protein 25-like [K08509]
124438603: vesicle-associated membrane protein 7-like [K08515]
124447398: vesicle-associated membrane protein 7-like [K08515]
124443949: cathepsin Z-like [K08568; EC 3.4.18.1]
124447385: transcription factor E3 [K09105]
124448477: N-acetylglucosamine-1-phosphate transferase, gamma subunit [K10087]
124456884: heparan-alpha-glucosaminide N-acetyltransferase [K10532; EC 2.3.1.78]
124455259: telomere length regulation protein TEL2 homolog [K11137]
124455532: AP-2 complex subunit alpha-2-like [K11824]
124443664: AP-2 complex subunit mu-like [K11826]
124452454: uncharacterized protein LOC124452454 [K11826]
124453611: AP-2 complex subunit sigma [K11827]
124444705: ectonucleoside triphosphate diphosphohydrolase 4-like [K12305; EC 3.6.1.6]
124440533: beta-galactosidase-like [K12309; EC 3.2.1.23]
124440825: LOW QUALITY PROTEIN: beta-galactosidase-like [K12309; EC 3.2.1.23]
124440826: beta-galactosidase-like [K12309; EC 3.2.1.23]
124436700: LOW QUALITY PROTEIN: alpha-glucosidase 2-like [K12316; EC 3.2.1.20]
124436776: LOW QUALITY PROTEIN: alpha-glucosidase 2-like [K12316; EC 3.2.1.20]
124440224: LOW QUALITY PROTEIN: lysosomal alpha-glucosidase-like [K12316; EC 3.2.1.20]
124455773: lysosomal alpha-glucosidase-like [K12316; EC 3.2.1.20]
124446534: acid ceramidase-like [K12348; EC 3.5.1.23]
124441481: sphingomyelin phosphodiesterase [K12350; EC 3.1.4.12]
124446129: beta-hexosaminidase subunit beta-like [K12373; EC 3.2.1.52]
124439390: saposin [K12382]
124443320: cystinosin [K12386]
124443926: lysosomal-associated transmembrane protein [K12387]
124436053: LOW QUALITY PROTEIN: AP-1 complex subunit gamma-1-like [K12391]
124436056: LOW QUALITY PROTEIN: AP-1 complex subunit gamma-1-like [K12391]
124436394: AP-1 complex subunit beta-1-like [K12392]
124437889: AP-1 complex subunit mu-1-like [K12393]
124447281: AP-1 complex subunit sigma-2-like [K12394]
124437555: AP-3 complex subunit delta-1-like isoform X1 [K12396]
124433406: AP-3 complex subunit beta-1-like [K12397]
124456117: LOW QUALITY PROTEIN: AP-3 complex subunit beta-2-like [K12397]
124456624: AP-3 complex subunit beta-1-like [K12397]
124456625: LOW QUALITY PROTEIN: AP-3 complex subunit beta-1-like [K12397]
124456629: LOW QUALITY PROTEIN: AP-3 complex subunit beta-1-like [K12397]
124437972: AP-3 complex subunit mu-1-like isoform X1 [K12398]
124437975: AP-3 complex subunit mu-1-like isoform X1 [K12398]
124438168: AP-3 complex subunit mu-1-like isoform X1 [K12398]
124438187: AP-3 complex subunit mu-1-like [K12398]
124438469: AP-3 complex subunit mu-1-like [K12398]
124438472: AP-3 complex subunit mu-1-like [K12398]
124438535: LOW QUALITY PROTEIN: AP-3 complex subunit mu-1-like [K12398]
124438733: AP-3 complex subunit mu-1-like [K12398]
124439625: AP-3 complex subunit mu-1-like isoform X1 [K12398]
124455586: AP-3 complex subunit mu-1-like [K12398]
124455589: AP-3 complex subunit mu-1-like isoform X1 [K12398]
124451449: AP-3 complex subunit sigma-1-like [K12399]
124439343: LOW QUALITY PROTEIN: AP-4 complex subunit epsilon-1-like [K12400]
124453104: AP-4 complex subunit mu-like isoform X1 [K12402]
124441834: AP-4 complex subunit sigma-1-like [K12403]
124447900: ADP-ribosylation factor-binding protein GGA2-like [K12404]
124436910: lysosomal protective protein-like [K13289; EC 3.4.16.5]
124438281: two pore channel protein 2-like [K14077]
124445522: proton-coupled amino acid transporter 3-like [K14209]
124445610: proton-coupled amino acid transporter 1-like [K14209]
124446450: proton-coupled amino acid transporter 4-like [K14209]
124446620: proton-coupled amino acid transporter 1-like [K14209]
124447001: proton-coupled amino acid transporter 4-like [K14209]
124447282: amino acid transporter AVT3B-like [K14209]
124448400: amino acid transporter AVT3B-like [K14209]
124436398: tartrate-resistant acid phosphatase type 5-like [K14379; EC 3.1.3.2]
124446895: tartrate-resistant acid phosphatase type 5-like [K14379; EC 3.1.3.2]
124438994: lysosomal acid phosphatase [K14410; EC 3.1.3.2]
124435661: solute carrier family 15 member 4-like isoform X1 [K14638]
124452597: solute carrier family 15 member 4-like [K14638]
124458277: uncharacterized protein LOC124458277 [K14638]
124446532: Ras-related GTP-binding protein A/B [K16185]
124458437: Ras-related GTP-binding protein C/D [K16186]
124433751: ragulator complex protein LAMTOR5 [K16344]
124457725: LOW QUALITY PROTEIN: biogenesis of lysosome-related organelles complex 1 subunit 2-like [K16750]
124435018: LOW QUALITY PROTEIN: two pore channel protein 1-like [K16896]
124451592: two pore channel protein 1-like [K16896]
124453677: LOW QUALITY PROTEIN: vacuolar protein sorting-associated protein 26B-like [K18466]
124435038: vacuolar protein sorting-associated protein 29 [K18467]
124436626: vacuolar protein sorting-associated protein 35-like [K18468]
124444630: AP-5 complex subunit beta-1 [K19022]
124459566: AP-5 complex subunit sigma-1 [K19024]
124449975: spatacsin [K19026]
124442278: zinc finger FYVE domain-containing protein 26 [K19027]
124450656: lipopolysaccharide-induced tumor necrosis factor-alpha factor homolog [K19363]
124450657: lipopolysaccharide-induced tumor necrosis factor-alpha factor homolog [K19363]
124450659: lipopolysaccharide-induced tumor necrosis factor-alpha factor homolog [K19363]
124451629: lipopolysaccharide-induced tumor necrosis factor-alpha factor homolog isoform X1 [K19363]
124438864: vacuolar protein sorting-associated protein 13A-like [K19525]
124436413: SNARE-associated protein Snapin-like [K20002]
124447388: oxysterol-binding protein-related protein 1-like [K20174]
124449416: vacuolar protein sorting-associated protein 11 homolog [K20179]
124439755: vacuolar protein sorting-associated protein 16 homolog [K20180]
124453680: vacuolar protein sorting-associated protein 18 homolog [K20181]
124434740: vacuolar protein sorting-associated protein 33A-like [K20182]
124452899: vam6\/Vps39-like protein [K20183]
124439697: LOW QUALITY PROTEIN: vacuolar protein sorting-associated protein 41 homolog [K20184]
124440784: biogenesis of lysosome-related organelles complex 1 subunit 1-like [K20185]
124442508: uncharacterized protein LOC124442508 [K20186]
124451882: biogenesis of lysosome-related organelles complex 1 subunit 5-like [K20187]
124450746: biogenesis of lysosome-related organelles complex 1 subunit 6-like [K20188]
124436412: uncharacterized protein LOC124436412 [K20189]
124446707: ragulator complex protein LAMTOR1 [K20397]
124449381: ragulator complex protein LAMTOR2 [K20398]
124445836: ragulator complex protein LAMTOR4 [K20399]
124446524: TELO2-interacting protein 1 homolog [K20403]
124435513: oxysterol-binding protein 1-like isoform X1 [K20456]
124435516: oxysterol-binding protein 1-like [K20456]
124438645: BLOC-1-related complex subunit 5-like [K20819]
124444417: uncharacterized protein LOC124444417 [K20821]
124449686: BLOC-1-related complex subunit 8 homolog isoform X1 [K20822]
124438227: natural resistance-associated macrophage protein 2 [K21398]
124440535: phosphatidylinositol 3,5-bisphosphate 5-phosphatase [K22913; EC 3.1.3.-]
124441809: osteopetrosis-associated transmembrane protein 1-like [K23863]
124450955: dmX-like protein 1 isoform X1 [K24155]
124450221: LOW QUALITY PROTEIN: WD repeat-containing protein 7-like [K24738]
124452210: LOW QUALITY PROTEIN: WD repeat-containing protein 7-like [K24738]
124446677: TMEM175 potassium channel family protein [K24915]
124456281: lysosomal cholesterol signaling protein [K28455]
